Pectin degradation in Segatella oris C735

Class: Glycan metabolism. Proteins placed by automatic annotation (unreviewed entries).

Sub-pathway: 2-dehydro-3-deoxy-D-gluconate from pectin
Step 4 of 5: 5-dehydro-4-deoxy-D-glucuronate isomerase (EC 5.3.1.17). Genes: kduI (HMPREF0665_00950, D7NBP5)
  5-dehydro-4-deoxy-D-glucuronate = 3-deoxy-D-glycero-2,5-hexodiulosonate [RHEA:23896]
